# Aminoacyl-tRNA biosynthesis - Hydrogenophaga pseudoflava
KEGG pathway hpse00970
Organism: Hydrogenophaga pseudoflava (Prokaryotes > Bacteria > Betaproteobacteria > Hydrogenophaga)
Genes are placed on KEGG's reference pathway by orthology. The organism may not use every step.
Class: Genetic Information Processing > Translation

[Reactions]
L-Tyrosine => L-Tyrosyl-tRNA(Tyr). ATP + L-Tyrosine + tRNA(Tyr) <=> AMP + Diphosphate + L-Tyrosyl-tRNA(Tyr) (R02918, EC 6.1.1.1). Catalysed by tyrosyl-tRNA synthetase: tyrS (HPF_20850).
L-Alanine => L-Alanyl-tRNA. ATP + L-Alanine + tRNA(Ala) <=> AMP + Diphosphate + L-Alanyl-tRNA (R03038, EC 6.1.1.7). Catalysed by alanyl-tRNA synthetase: alaS (HPF_16380).
L-Arginine => L-Arginyl-tRNA(Arg). ATP + L-Arginine + tRNA(Arg) <=> AMP + Diphosphate + L-Arginyl-tRNA(Arg) (R03646, EC 6.1.1.19). Catalysed by arginyl-tRNA synthetase: argS (HPF_21710).
L-Asparaginyl-tRNA(Asn) => L-Aspartyl-tRNA(Asn). L-Asparaginyl-tRNA(Asn) + L-Glutamate + Orthophosphate + ADP <=> L-Aspartyl-tRNA(Asn) + L-Glutamine + ATP + H2O (R04212, EC 6.3.5.6). Catalysed by aspartyl-tRNA(Asn)/glutamyl-tRNA(Gln) amidotransferase subunit A: gatA1 (HPF_01570), gatA2 (HPF_01830); aspartyl-tRNA(Asn)/glutamyl-tRNA(Gln) amidotransferase subunit B: gatB (HPF_01575); aspartyl-tRNA(Asn)/glutamyl-tRNA(Gln) amidotransferase subunit C: gatC (HPF_01565).
L-Cysteine => L-Cysteinyl-tRNA(Cys). ATP + L-Cysteine + tRNA(Cys) <=> AMP + Diphosphate + L-Cysteinyl-tRNA(Cys) (R03650, EC 6.1.1.16). Catalysed by cysteinyl-tRNA synthetase: cysS (HPF_16055).
L-Glutamine => Glutaminyl-tRNA. ATP + L-Glutamine + tRNA(Gln) <=> AMP + Diphosphate + Glutaminyl-tRNA (R03652, EC 6.1.1.18). Catalysed by glutaminyl-tRNA synthetase: glnS (HPF_18490).
Glutaminyl-tRNA => L-Glutamyl-tRNA(Gln). Glutaminyl-tRNA + L-Glutamate + Orthophosphate + ADP <=> L-Glutamyl-tRNA(Gln) + L-Glutamine + ATP + H2O (R03905, EC 6.3.5.7). Catalysed by aspartyl-tRNA(Asn)/glutamyl-tRNA(Gln) amidotransferase subunit A: gatA1, gatA2; aspartyl-tRNA(Asn)/glutamyl-tRNA(Gln) amidotransferase subunit B: gatB; aspartyl-tRNA(Asn)/glutamyl-tRNA(Gln) amidotransferase subunit C: gatC.
Glycine => Glycyl-tRNA(Gly). ATP + Glycine + tRNA(Gly) <=> AMP + Diphosphate + Glycyl-tRNA(Gly) (R03654, EC 6.1.1.14). Catalysed by glycyl-tRNA synthetase alpha chain: glyQ (HPF_21205); glycyl-tRNA synthetase beta chain: glyS (HPF_21200).
L-Histidine => L-Histidyl-tRNA(His). ATP + L-Histidine + tRNA(His) <=> AMP + Diphosphate + L-Histidyl-tRNA(His) (R03655, EC 6.1.1.21). Catalysed by histidyl-tRNA synthetase: hisS (HPF_10640).
L-Isoleucine => L-Isoleucyl-tRNA(Ile). ATP + L-Isoleucine + tRNA(Ile) <=> AMP + Diphosphate + L-Isoleucyl-tRNA(Ile) (R03656, EC 6.1.1.5). Catalysed by isoleucyl-tRNA synthetase: ileS (HPF_19055).
L-Leucine => L-Leucyl-tRNA. ATP + L-Leucine + tRNA(Leu) <=> AMP + Diphosphate + L-Leucyl-tRNA (R03657, EC 6.1.1.4). Catalysed by leucyl-tRNA synthetase: leuS (HPF_21915).
L-Lysine => L-Lysyl-tRNA. ATP + L-Lysine + tRNA(Lys) <=> AMP + Diphosphate + L-Lysyl-tRNA (R03658, EC 6.1.1.6). Catalysed by lysyl-tRNA synthetase, class II: lysS (HPF_18950).
L-Methionine => L-Methionyl-tRNA. ATP + L-Methionine + tRNA(Met) <=> AMP + Diphosphate + L-Methionyl-tRNA (R03659, EC 6.1.1.10). Catalysed by methionyl-tRNA synthetase: metG (HPF_06670).
L-Methionyl-tRNA + 10-Formyltetrahydrofolate <=> Tetrahydrofolate + N-Formylmethionyl-tRNA (R03940, EC 2.1.2.9). Catalysed by methionyl-tRNA formyltransferase: fmt (HPF_22600).
L-Phenylalanine => L-Phenylalanyl-tRNA(Phe). ATP + L-Phenylalanine + tRNA(Phe) <=> AMP + Diphosphate + L-Phenylalanyl-tRNA(Phe) (R03660, EC 6.1.1.20). Catalysed by phenylalanyl-tRNA synthetase alpha chain: pheS (HPF_14870); phenylalanyl-tRNA synthetase beta chain: pheT (HPF_14865).
L-Proline => L-Prolyl-tRNA(Pro). ATP + L-Proline + tRNA(Pro) <=> AMP + Diphosphate + L-Prolyl-tRNA(Pro) (R03661, EC 6.1.1.15). Catalysed by prolyl-tRNA synthetase: proS (HPF_19485).
L-Serine => L-Seryl-tRNA(Ser). ATP + L-Serine + tRNA(Ser) <=> AMP + Diphosphate + L-Seryl-tRNA(Ser) (R03662, EC 6.1.1.11). Catalysed by seryl-tRNA synthetase: serS (HPF_06845).
L-Threonine => L-Threonyl-tRNA(Thr). ATP + L-Threonine + tRNA(Thr) <=> AMP + Diphosphate + L-Threonyl-tRNA(Thr) (R03663, EC 6.1.1.3). Catalysed by threonyl-tRNA synthetase: thrS (HPF_14890).
L-Tryptophan => L-Tryptophanyl-tRNA(Trp). ATP + L-Tryptophan + tRNA(Trp) <=> AMP + Diphosphate + L-Tryptophanyl-tRNA(Trp) (R03664, EC 6.1.1.2). Catalysed by tryptophanyl-tRNA synthetase: trpS (HPF_18820).
L-Valine => L-Valyl-tRNA(Val). ATP + L-Valine + tRNA(Val) <=> AMP + Diphosphate + L-Valyl-tRNA(Val) (R03665, EC 6.1.1.9). Catalysed by valyl-tRNA synthetase: valS (HPF_04835).
L-Aspartate => L-Aspartyl-tRNA(Asp). tRNA(Asp) + L-Aspartate + ATP <=> L-Aspartyl-tRNA(Asp) + Diphosphate + AMP (R05577, EC 6.1.1.12). Catalysed by aspartyl-tRNA synthetase: aspS (HPF_19380).
L-Glutamate => L-Glutamyl-tRNA(Glu). tRNA(Glu) + L-Glutamate + ATP <=> L-Glutamyl-tRNA(Glu) + Diphosphate + AMP (R05578, EC 6.1.1.17). Catalysed by glutamyl-tRNA synthetase: gltX (HPF_18215).
L-Serine => L-Seryl-tRNA(Sec). ATP + L-Serine + tRNA(Sec) <=> AMP + Diphosphate + L-Seryl-tRNA(Sec) (R08218, EC 6.1.1.11). Catalysed by seryl-tRNA synthetase: serS.

[Other genes on the map]
HPF_09240: tRNA-Ala [K14218]
HPF_15550: tRNA-Ala [K14218]
HPF_18210: tRNA-Ala [K14218]
HPF_21265: tRNA-Ala [K14218]
HPF_02305: tRNA-Arg [K14219]
HPF_04650: tRNA-Arg [K14219]
HPF_06625: tRNA-Arg [K14219]
HPF_13575: tRNA-Arg [K14219]
HPF_13720: tRNA-Asn [K14220]
HPF_18200: tRNA-Asp [K14221]
HPF_15055: tRNA-Cys [K14222]
HPF_06565: tRNA-Gln [K14223]
HPF_18205: tRNA-Glu [K14224]
HPF_15050: tRNA-Gly [K14225]
HPF_15060: tRNA-Gly [K14225]
HPF_16465: tRNA-Gly [K14225]
HPF_21570: tRNA-Gly [K14225]
HPF_09700: tRNA-His [K14226]
HPF_15555: tRNA-Ile [K14227]
HPF_21270: tRNA-Ile [K14227]
HPF_04810: tRNA-Leu [K14228]
HPF_07490: tRNA-Leu [K14228]
HPF_10340: tRNA-Ser [K14228]
HPF_10345: tRNA-Ser [K14228]
HPF_15045: tRNA-Leu [K14228]
HPF_15085: tRNA-Leu [K14228]
HPF_12135: tRNA-Lys [K14229]
HPF_12140: tRNA-Lys [K14229]
HPF_03080: tRNA-Met [K14230]
HPF_04275: tRNA-Met [K14230]
HPF_06620: tRNA-Met [K14230]
HPF_21480: tRNA-Phe [K14231]
HPF_13570: tRNA-Pro [K14232]
HPF_14850: tRNA-Pro [K14232]
HPF_19520: tRNA-Pro [K14232]
HPF_05075: tRNA-Ser [K14233]
HPF_11075: tRNA-Ser [K14233]
HPF_16030: tRNA-Ser [K14233]
HPF_18835: tRNA-Ser [K14233]
HPF_07210: tRNA-Thr [K14234]
HPF_19585: tRNA-Thr [K14234]
HPF_21565: tRNA-Thr [K14234]
HPF_21555: tRNA-Trp [K14235]
HPF_21575: tRNA-Tyr [K14236]
HPF_09690: tRNA-Val [K14237]
HPF_10325: tRNA-Val [K14237]
HPF_14640: tRNA-Val [K14237]
